Nucleotide excision repair - Acetobacter oryzifermentans
KEGG pathway asv03420
Organism: Acetobacter oryzifermentans (Prokaryotes > Bacteria > Alphaproteobacteria > Acetobacter)
Genes are placed on KEGG's reference pathway by orthology. The organism may not use every step.
Only part of this genome's gene assignments is listed here.
Class: Genetic Information Processing > Replication and repair

Nucleotide excision repair (NER) is a mechanism to recognize and repair bulky DNA damage caused by compounds, environmental carcinogens, and exposure to UV-light. In humans hereditary defects in the NER pathway are linked to at least three diseases: xeroderma pigmentosum (XP), Cockayne syndrome (CS), and trichothiodystrophy (TTD). The repair of damaged DNA involves at least 30 polypeptides within two different sub-pathways of NER known as transcription-coupled repair (TCR-NER) and global genome repair (GGR-NER). TCR refers to the expedited repair of lesions located in the actively transcribed strand of genes by RNA polymerase II (RNAP II). In GGR-NER the first step of damage recognition involves XPC-hHR23B complex together with XPE complex (in prokaryotes, uvrAB complex). The following steps of GGR-NER and TCR-NER are similar.

Genes:
  WG31_09955: aromatic ring-opening dioxygenase LigA [K01972; EC 6.5.1.2]
  WG31_10825: DNA polymerase [K02335; EC 2.7.7.7]
  WG31_05750: DNA helicase II [K03657; EC 5.6.2.4]
  WG31_05950: excinuclease ABC subunit C [K03703]
  WG31_06055: transcription-repair coupling factor [K03723; EC 5.6.2.4]
